Organism: Sphingobium quisquiliarum P25. Proteins placed by automatic annotation (unreviewed entries).

Sub-pathway: UDP from UMP (UMPK route)
Step 1 of 1: UMP kinase (EC 2.7.4.22). Genes: pyrH (L288_06005, T0H8H0)
  UMP + ATP = UDP + ADP [RHEA:24400]

Sub-pathway: CTP from UDP
Step 2 of 2: CTP synthase (glutamine hydrolyzing) (EC 6.3.4.2). Genes: pyrG (L288_09080, T0I8C2)
  UTP + L-glutamine + ATP + H2O = CTP + L-glutamate + ADP + phosphate + 2 H(+) [RHEA:26426]
  L-glutamine + H2O = L-glutamate + NH4(+) [RHEA:15889]
  UTP + NH4(+) + ATP = CTP + ADP + phosphate + 2 H(+) [RHEA:16597]

Pathway: CTP biosynthesis via de novo pathway (pyrimidine metabolism) in Sphingobium quisquiliarum P25.
